A KEGG organism pathway
Organism: Lates calcarifer (barramundi perch) (Eukaryotes > Animals > Fishes > other Teleostei)
The steps and any description are KEGG's general ones. This genome's genes are matched to them by orthology.

## Reaction sequence 1
1. Uracil <=> 5,6-Dihydrouracil. 5,6-Dihydrouracil + NADP+ <=> Uracil + NADPH + H+ (R00978, EC 1.3.1.2). Catalysed by dihydropyrimidine dehydrogenase (NADP+): dpydb (108884496).
2. 5,6-Dihydrouracil <=> 3-Ureidopropionate. 5,6-Dihydrouracil + H2O <=> 3-Ureidopropionate (R02269, EC 3.5.2.2). Catalysed by dihydropyrimidinase: dpys (108887243).
3. 3-Ureidopropionate => beta-Alanine. 3-Ureidopropionate + H2O <=> beta-Alanine + CO2 + Ammonia (R00905, EC 3.5.1.6). Catalysed by beta-ureidopropionase: upb1 (108878574).
4. New starting compound: Thymine <=> (R)-5,6-Dihydrothymine. (R)-5,6-Dihydrothymine + NADP+ <=> Thymine + NADPH + H+ (R01415, EC 1.3.1.2). Catalysed by dihydropyrimidine dehydrogenase (NADP+): dpydb.
5. (R)-5,6-Dihydrothymine <=> (R)-3-Ureidoisobutyrate. (R)-5,6-Dihydrothymine + H2O <=> (R)-3-Ureidoisobutyrate (R03055, EC 3.5.2.2). Catalysed by dihydropyrimidinase: dpys.
6. (R)-3-Ureidoisobutyrate => (R)-3-Amino-2-methylpropanoate. (R)-3-Ureidoisobutyrate + H2O <=> (R)-3-Amino-2-methylpropanoate + CO2 + Ammonia (R04666, EC 3.5.1.6). Catalysed by beta-ureidopropionase: upb1.

## Reaction sequence 2
1. UDP => dUDP. dUDP + Thioredoxin disulfide + H2O <=> Thioredoxin + UDP (R02018, EC 1.17.4.1). Catalysed by ribonucleoside-diphosphate reductase subunit M1: 108894047, 108900846; ribonucleoside-diphosphate reductase subunit M2: 108882220, 108888319, 108890024, 108891564, rrm2b (108898139).
2. dUDP <=> dUTP. ATP + dUDP <=> ADP + dUTP (R02331, EC 2.7.4.6). Catalysed by nucleoside-diphosphate kinase: 108876810, nme7 (108878852), nme4 (108881003), nme3 (108881025), 108882397, nme6 (108895557), 108897010; adenylate/nucleoside-diphosphate kinase: ak9 (108895671).
3. dUTP => dUMP. dUTP + H2O <=> dUMP + Diphosphate (R02100, EC 3.6.1.23). Catalysed by dUTP diphosphatase: dut (108887906).
4. dUMP => dTMP. dUMP + 5,10-Methylenetetrahydrofolate <=> Dihydrofolate + dTMP (R02101, EC 2.1.1.45). Catalysed by thymidylate synthase: tyms (108894996).
5. dTMP => dTDP. ATP + dTMP <=> ADP + dTDP (R02094, EC 2.7.4.9). Catalysed by dTMP kinase: dtymk (108878974).
6. dTDP <=> dTTP. ATP + dTDP <=> ADP + dTTP (R02093, EC 2.7.4.6). Catalysed by nucleoside-diphosphate kinase: 108876810, nme7, nme4, nme3, 108882397, nme6, 108897010; adenylate/nucleoside-diphosphate kinase: ak9.

## Reaction sequence 3
1. UMP <=> UDP. ATP + UMP <=> ADP + UDP (R00158, EC 2.7.4.14). Catalysed by UMP-CMP kinase: cmpk1 (108883744); UMP-CMP kinase 2, mitochondrial: cmpk2 (108888149).
2. UDP <=> UTP. ATP + UDP <=> ADP + UTP (R00156, EC 2.7.4.6). Catalysed by nucleoside-diphosphate kinase: 108876810, nme7, nme4, nme3, 108882397, nme6, 108897010; adenylate/nucleoside-diphosphate kinase: ak9.
3. UTP => CTP. ATP + UTP + Ammonia <=> ADP + Orthophosphate + CTP (R00571, EC 6.3.4.2). Catalysed by CTP synthase: ctps1b (108898473), ctps1a (108900283). Alternatively: ATP + UTP + L-Glutamine + H2O <=> ADP + Orthophosphate + CTP + L-Glutamate (R00573, EC 6.3.4.2). Catalysed by CTP synthase: ctps1b, ctps1a.
4. CTP <=> CDP. ATP + CDP <=> ADP + CTP (R00570, EC 2.7.4.6). Catalysed by nucleoside-diphosphate kinase: 108876810, nme7, nme4, nme3, 108882397, nme6, 108897010; adenylate/nucleoside-diphosphate kinase: ak9.

## Reaction sequence 4
1. ADP => dADP. dADP + Thioredoxin disulfide + H2O <=> Thioredoxin + ADP (R02017, EC 1.17.4.1). Catalysed by ribonucleoside-diphosphate reductase subunit M1: 108894047, 108900846; ribonucleoside-diphosphate reductase subunit M2: 108882220, 108888319, 108890024, 108891564, rrm2b.
2. dADP => dATP. ATP + dADP <=> ADP + dATP (R01137, EC 2.7.4.6). Catalysed by nucleoside-diphosphate kinase: 108876810, nme7, nme4, nme3, 108882397, nme6, 108897010; adenylate/nucleoside-diphosphate kinase: ak9.
3. New starting compound: GDP => dGDP. dGDP + Thioredoxin disulfide + H2O <=> GDP + Thioredoxin (R02019, EC 1.17.4.1). Catalysed by ribonucleoside-diphosphate reductase subunit M1: 108894047, 108900846; ribonucleoside-diphosphate reductase subunit M2: 108882220, 108888319, 108890024, 108891564, rrm2b.
4. dGDP => dGTP. ATP + dGDP <=> ADP + dGTP (R01857, EC 2.7.4.6). Catalysed by nucleoside-diphosphate kinase: 108876810, nme7, nme4, nme3, 108882397, nme6, 108897010; adenylate/nucleoside-diphosphate kinase: ak9.
5. New starting compound: CDP => dCDP. dCDP + Thioredoxin disulfide + H2O <=> Thioredoxin + CDP (R02024, EC 1.17.4.1). Catalysed by ribonucleoside-diphosphate reductase subunit M1: 108894047, 108900846; ribonucleoside-diphosphate reductase subunit M2: 108882220, 108888319, 108890024, 108891564, rrm2b.
6. dCDP <=> dCTP. ATP + dCDP <=> ADP + dCTP (R02326, EC 2.7.4.6). Catalysed by nucleoside-diphosphate kinase: 108876810, nme7, nme4, nme3, 108882397, nme6, 108897010; adenylate/nucleoside-diphosphate kinase: ak9.
7. New starting compound: UDP => dUDP. Reaction R02018 (108894047, 108900846, 108882220, 108888319, 108890024, 108891564, rrm2b), as in step 1 of reaction sequence 2.
8. dUDP <=> dUTP. Reaction R02331 (108876810, nme7, nme4, nme3, 108882397, nme6, 108897010, ak9), as in step 2 of reaction sequence 2.

## Reaction sequence 5
1. L-Glutamine => Carbamoyl phosphate. 2 ATP + L-Glutamine + HCO3- + H2O <=> 2 ADP + Orthophosphate + L-Glutamate + Carbamoyl phosphate (R00575, EC 6.3.5.5). Catalysed by carbamoyl-phosphate synthase / aspartate carbamoyltransferase / dihydroorotase: cad (108890455).
2. Carbamoyl phosphate => N-Carbamoyl-L-aspartate. Carbamoyl phosphate + L-Aspartate <=> Orthophosphate + N-Carbamoyl-L-aspartate (R01397, EC 2.1.3.2). Catalysed by carbamoyl-phosphate synthase / aspartate carbamoyltransferase / dihydroorotase: cad.
3. N-Carbamoyl-L-aspartate <=> (S)-Dihydroorotate. (S)-Dihydroorotate + H2O <=> N-Carbamoyl-L-aspartate (R01993, EC 3.5.2.3). Catalysed by carbamoyl-phosphate synthase / aspartate carbamoyltransferase / dihydroorotase: cad.
4. (S)-Dihydroorotate <=> Orotate. (S)-Dihydroorotate + Quinone <=> Orotate + Hydroquinone (R01868, EC 1.3.5.2). Catalysed by dihydroorotate dehydrogenase: dhodh (108889701).
5. Orotate + 5-Phospho-alpha-D-ribose 1-diphosphate <=> Orotidine 5'-phosphate. Orotidine 5'-phosphate + Diphosphate <=> Orotate + 5-Phospho-alpha-D-ribose 1-diphosphate (R01870, EC 2.4.2.10). Catalysed by uridine monophosphate synthetase: umps (108902828).
6. Orotidine 5'-phosphate => UMP. Orotidine 5'-phosphate <=> UMP + CO2 (R00965, EC 4.1.1.23). Catalysed by uridine monophosphate synthetase: umps.

## Further reactions
- UMP => Uridine. UMP + H2O <=> Uridine + Orthophosphate (R00963, EC 3.1.3.5). Catalysed by 5'-nucleotidase: 108873479, nt5c2b (108875599), nt5c2l1 (108879257), 108892414, 108892419, 108893779, nt5c2a (108895338), 108898040, nt5c1aa (108900354), 108902141; 5'-nucleotidase: 108874909, nt5e (108882246).
- Uridine => UMP. ATP + Uridine <=> ADP + UMP (R00964, EC 2.7.1.48). Catalysed by uridine kinase: uck1 (108873983), 108878924, uckl1a (108882191), uck2b (108883811), uckl1b (108889518), si:ch211-243j20.2 (108890449).
- Uracil <=> Pseudouridine 5'-phosphate. Uracil + D-Ribose 5-phosphate <=> Pseudouridine 5'-phosphate + H2O (R01055, EC 4.2.1.70). Catalysed by pseudouridylate synthase / pseudouridine kinase: zgc:136858 (108888529).
- Uridine => UMP. UTP + Uridine <=> UDP + UMP (R00967). Catalysed by uridine kinase: uck1, 108878924, uckl1a, uck2b, uckl1b, si:ch211-243j20.2.
- Uridine => UMP. GTP + Uridine <=> GDP + UMP (R00968, EC 2.7.1.48). Catalysed by uridine kinase: uck1, 108878924, uckl1a, uck2b, uckl1b, si:ch211-243j20.2.
- Uridine => UMP. ITP + Uridine <=> IDP + UMP (R00970). Catalysed by uridine kinase: uck1, 108878924, uckl1a, uck2b, uckl1b, si:ch211-243j20.2.
- Uridine <=> Uracil. Uridine + Orthophosphate <=> Uracil + alpha-D-Ribose 1-phosphate (R01876, EC 2.4.2.3). Catalysed by uridine phosphorylase: upp1 (108891972), upp2 (108901065).
- Uridine => UMP. dGTP + Uridine <=> dGDP + UMP (R01880). Catalysed by uridine kinase: uck1, 108878924, uckl1a, uck2b, uckl1b, si:ch211-243j20.2.
- Uridine => UMP. dTTP + Uridine <=> dTDP + UMP (R02097). Catalysed by uridine kinase: uck1, 108878924, uckl1a, uck2b, uckl1b, si:ch211-243j20.2.
- Uridine => UMP. dCTP + Uridine <=> dCDP + UMP (R02327). Catalysed by uridine kinase: uck1, 108878924, uckl1a, uck2b, uckl1b, si:ch211-243j20.2.
- Uridine => UMP. dUTP + Uridine <=> dUDP + UMP (R02332). Catalysed by uridine kinase: uck1, 108878924, uckl1a, uck2b, uckl1b, si:ch211-243j20.2.
- UDP => UMP. UDP + H2O <=> UMP + Orthophosphate (R00155, EC 3.6.1.5, 3.6.1.6). Catalysed by apyrase: entpd3 (108888779), entpd1 (108899023); ectonucleoside triphosphate diphosphohydrolase 5/6: 108873841, 108891815, entpd5a (108892557), entpd5b (108896911); soluble calcium-activated nucleotidase 1: cant1b (108875629), cant1a (108902724); ectonucleoside triphosphate diphosphohydrolase 4: entpd4 (108878709).
- dUMP => dUDP. ATP + dUMP <=> ADP + dUDP (R02098, EC 2.7.4.9). Catalysed by dTMP kinase: dtymk.
- dUMP => Deoxyuridine. dUMP + H2O <=> Deoxyuridine + Orthophosphate (R02102, EC 3.1.3.5, 3.1.3.89). Catalysed by 5'-nucleotidase: 108873479, nt5c2b, nt5c2l1, 108892414, 108892419, 108893779, nt5c2a, 108898040, nt5c1aa, 108902141; 5'-deoxynucleotidase: hddc2 (108896839); 5'-nucleotidase: 108874909, nt5e.
- Deoxyuridine => dUMP. ATP + Deoxyuridine <=> ADP + dUMP (R02099, EC 2.7.1.21). Catalysed by thymidine kinase: tk1 (108875678), tk2 (108894844).
- Deoxyuridine <=> Uracil. Deoxyuridine + Orthophosphate <=> Uracil + 2-Deoxy-D-ribose 1-phosphate (R02484, EC 2.4.2.3, 2.4.2.4). Catalysed by uridine phosphorylase: upp1, upp2; thymidine phosphorylase: tymp (108901402).
- dTMP => Thymidine. dTMP + H2O <=> Thymidine + Orthophosphate (R01569, EC 3.1.3.5, 3.1.3.89). Catalysed by 5'-nucleotidase: 108873479, nt5c2b, nt5c2l1, 108892414, 108892419, 108893779, nt5c2a, 108898040, nt5c1aa, 108902141; 5'-deoxynucleotidase: hddc2; 5'-nucleotidase: 108874909, nt5e.
- Thymidine => dTMP. ATP + Thymidine <=> ADP + dTMP (R01567, EC 2.7.1.21). Catalysed by thymidine kinase: tk1, tk2.
- Thymidine <=> Thymine + 2-Deoxy-D-ribose 1-phosphate. Thymidine + Orthophosphate <=> Thymine + 2-Deoxy-D-ribose 1-phosphate (R01570, EC 2.4.2.4). Catalysed by thymidine phosphorylase: tymp.
- dTDP => dTMP. dTDP + H2O <=> dTMP + Orthophosphate (R02092, EC 3.6.1.5). Catalysed by apyrase: entpd3, entpd1.
- dTTP => dTDP. dTTP + H2O <=> dTDP + Orthophosphate (R02095, EC 3.6.1.5). Catalysed by apyrase: entpd3, entpd1.
- dTTP => dTMP. dTTP + H2O <=> dTMP + Diphosphate (R11323, EC 3.6.1.9, 3.6.1.-). Catalysed by ectonucleotide pyrophosphatase/phosphodiesterase family member 1/3: enpp1 (108873497), 108887580; putative bifunctional nucleoside triphosphate pyrophosphatase / methyltransferase: asmtl (108901284).
- UTP => UDP. UTP + H2O <=> UDP + Orthophosphate (R00159, EC 3.6.1.5). Catalysed by apyrase: entpd3, entpd1.
- UTP => UMP. UTP + H2O <=> UMP + Diphosphate (R00662, EC 3.6.1.9, 3.6.1.-). Catalysed by ectonucleotide pyrophosphatase/phosphodiesterase family member 1/3: enpp1, 108887580; putative bifunctional nucleoside triphosphate pyrophosphatase / methyltransferase: asmtl.
- CTP => CMP. CTP + H2O <=> CMP + Diphosphate (R00515, EC 3.6.1.9, 3.6.1.-). Catalysed by ectonucleotide pyrophosphatase/phosphodiesterase family member 1/3: enpp1, 108887580; putative bifunctional nucleoside triphosphate pyrophosphatase / methyltransferase: asmtl.
- Cytidine => CMP. ATP + Cytidine <=> ADP + CMP (R00513, EC 2.7.1.48). Catalysed by uridine kinase: uck1, 108878924, uckl1a, uck2b, uckl1b, si:ch211-243j20.2.
- CMP => Cytidine. CMP + H2O <=> Cytidine + Orthophosphate (R00511, EC 3.1.3.5, 3.1.3.91). Catalysed by 5'-nucleotidase: 108873479, nt5c2b, nt5c2l1, 108892414, 108892419, 108893779, nt5c2a, 108898040, nt5c1aa, 108902141; 5'-nucleotidase: 108874909, nt5e; 7-methylguanosine nucleotidase: nt5c3a (108883163), 108891184, 108901360, 108901689, 108901729.
- Cytidine => CMP. UTP + Cytidine <=> UDP + CMP (R00516). Catalysed by uridine kinase: uck1, 108878924, uckl1a, uck2b, uckl1b, si:ch211-243j20.2.
- CMP <=> CDP. ATP + CMP <=> ADP + CDP (R00512, EC 2.7.4.14). Catalysed by UMP-CMP kinase: cmpk1; UMP-CMP kinase 2, mitochondrial: cmpk2.
- CDP => CMP. CDP + H2O <=> CMP + Orthophosphate (R00514, EC 3.6.1.5). Catalysed by apyrase: entpd3, entpd1.
- dCTP => dCMP. dCTP + H2O <=> dCMP + Diphosphate (R01668, EC 3.6.1.12). Catalysed by dCTP diphosphatase: dctpp1 (108893079).
- dCMP => dUMP. dCMP + H2O <=> dUMP + Ammonia (R01663, EC 3.5.4.12). Catalysed by dCMP deaminase: dctd (108872710).
- dCMP => Deoxycytidine. dCMP + H2O <=> Deoxycytidine + Orthophosphate (R01664, EC 3.1.3.5, 3.1.3.89). Catalysed by 5'-nucleotidase: 108873479, nt5c2b, nt5c2l1, 108892414, 108892419, 108893779, nt5c2a, 108898040, nt5c1aa, 108902141; 5'-deoxynucleotidase: hddc2; 5'-nucleotidase: 108874909, nt5e.
- Deoxycytidine => dCMP. ATP + Deoxycytidine <=> ADP + dCMP (R01666, EC 2.7.1.74). Catalysed by deoxycitidine/deoxyadenosine/deoxyguanosine kinase: 108873608, dck (108883003).
- dCMP <=> dCDP. ATP + dCMP <=> ADP + dCDP (R01665, EC 2.7.4.14). Catalysed by UMP-CMP kinase: cmpk1; UMP-CMP kinase 2, mitochondrial: cmpk2.
- 2'-Deoxy-5-hydroxymethylcytidine-5'-diphosphate => 2'-Deoxy-5-hydroxymethylcytidine-5'-triphosphate. 2'-Deoxy-5-hydroxymethylcytidine-5'-diphosphate + ATP <=> 2'-Deoxy-5-hydroxymethylcytidine-5'-triphosphate + ADP (R00139, EC 2.7.4.6). Catalysed by nucleoside-diphosphate kinase: 108876810, nme7, nme4, nme3, 108882397, nme6, 108897010.
- Deoxycytidine => Deoxyuridine. Deoxycytidine + H2O <=> Deoxyuridine + Ammonia (R02485, EC 3.5.4.5). Catalysed by cytidine deaminase: cdab (108884063), 108897862, 108898223, zgc:103586 (108902388); cytidine deaminase: cdadc1 (108892912).
- Cytidine => CMP. GTP + Cytidine <=> GDP + CMP (R00517, EC 2.7.1.48). Catalysed by uridine kinase: uck1, 108878924, uckl1a, uck2b, uckl1b, si:ch211-243j20.2.
- Cytidine => CMP. dATP + Cytidine <=> dADP + CMP (R01548). Catalysed by uridine kinase: uck1, 108878924, uckl1a, uck2b, uckl1b, si:ch211-243j20.2.
- Cytidine => Uridine. Cytidine + H2O <=> Uridine + Ammonia (R01878, EC 3.5.4.5). Catalysed by cytidine deaminase: cdab, 108897862, 108898223, zgc:103586; cytidine deaminase: cdadc1.
- Cytidine => CMP. dGTP + Cytidine <=> dGDP + CMP (R02091). Catalysed by uridine kinase: uck1, 108878924, uckl1a, uck2b, uckl1b, si:ch211-243j20.2.
- Cytidine => CMP. dCTP + Cytidine <=> dCDP + CMP (R02371). Catalysed by uridine kinase: uck1, 108878924, uckl1a, uck2b, uckl1b, si:ch211-243j20.2.
- Cytidine => CMP. dUTP + Cytidine <=> dUDP + CMP (R02372). Catalysed by uridine kinase: uck1, 108878924, uckl1a, uck2b, uckl1b, si:ch211-243j20.2.
- CTP => CDP. CTP + H2O <=> CDP + Orthophosphate (R00569, EC 3.6.1.5). Catalysed by apyrase: entpd3, entpd1.
- P1,P4-Bis(5'-uridyl) tetraphosphate => UTP. P1,P4-Bis(5'-uridyl) tetraphosphate + H2O <=> UTP + UMP (R00969, EC 3.6.1.17). Catalysed by bis(5'-nucleosidyl)-tetraphosphatase: nudt2 (108899692).
- Pseudouridine => Pseudouridine 5'-phosphate. ATP + Pseudouridine <=> ADP + Pseudouridine 5'-phosphate (R03315, EC 2.7.1.83). Catalysed by pseudouridylate synthase / pseudouridine kinase: zgc:136858.

## Compounds on the reference map, across all species
UDP; DNA; RNA; CMP; CTP; L-Glutamine; UTP; Urea; beta-Alanine; UMP; Uracil; CDP; 5-Phospho-alpha-D-ribose 1-diphosphate; Carbamoyl phosphate; Thymine; Thymidine; 3-Oxopropanoate; dCMP; Orotate; Uridine; (S)-Dihydroorotate; dTDP; dTMP; dUMP; Cytosine; Malonate; 5,6-Dihydrouracil; N-Carbamoyl-L-aspartate; dCTP; dTTP; dUTP; Cytidine; Deoxyuridine; 2-Deoxy-D-ribose 1-phosphate; dCDP; Barbiturate; Deoxycytidine; 3',5'-Cyclic CMP; 3-Hydroxypropanoate; Orotidine 5'-phosphate; Pseudouridine 5'-phosphate; (R)-3-Amino-2-methylpropanoate; dUDP; 3'-UMP; Carbamate; Pseudouridine; Methylmalonate; 2',3'-Cyclic CMP; 2',3'-Cyclic UMP; 5-Methylcytosine; 3-Ureidopropionate; 5-Hydroxymethyldeoxycytidylate; 5-Methylbarbiturate; 3'-CMP; P1,P4-Bis(5'-uridyl) tetraphosphate; 2'-Deoxy-5-hydroxymethylcytidine-5'-diphosphate; 2'-Deoxy-5-hydroxymethylcytidine-5'-triphosphate; 3-Oxo-3-ureidopropanoate; (Z)-3-Ureidoacrylate peracid; (Z)-3-Peroxyaminoacrylate; Aminoacrylate; Ureidoacrylate; 3-Oxo-3-ureidoisobutyrate; (R)-5,6-Dihydrothymine; (R)-3-Ureidoisobutyrate; 3',5'-Cyclic UMP

The pathway described above: Pyrimidine metabolism - Lates calcarifer (barramundi perch)
KEGG pathway lcf00240
Class: Metabolism > Nucleotide metabolism

## Modules complete in this genome
- Pyrimidine degradation, uracil => beta-alanine, thymine => 3-aminoisobutanoate (M00046)
- Pyrimidine ribonucleotide biosynthesis, UMP => UDP/UTP,CDP/CTP (M00052)
- Deoxyribonucleotide biosynthesis, ADP/GDP/CDP/UDP => dATP/dGTP/dCTP/dUTP (M00053)
- Pyrimidine deoxyribonucleotide biosynthesis, UDP => dTTP (M00938)

## Related pathways
- Pentose phosphate pathway; Arginine biosynthesis; Alanine, aspartate and glutamate metabolism; Valine, leucine and isoleucine degradation; beta-Alanine metabolism
